# Glutathione metabolism - Staphylococcus carnosus subsp. carnosus
KEGG pathway sca00480
Organism: Staphylococcus carnosus subsp. carnosus (Prokaryotes > Bacteria > Bacilli > Staphylococcus)
Derived from the reference map by orthology, which does not show that the pathway is active here.
Class: Metabolism > Metabolism of other amino acids

Reactions
5-Oxoproline => L-Glutamate. ATP + 5-Oxoproline + 2 H2O <=> ADP + Orthophosphate + L-Glutamate (R00251, EC 3.5.2.9). Catalysed by 5-oxoprolinase (ATP-hydrolysing) subunit A: SCA_2038.
Glutathione => Glutathione disulfide. Hydrogen peroxide + 2 Glutathione <=> Glutathione disulfide + 2 H2O (R00274, EC 1.11.1.9). Catalysed by glutathione peroxidase: SCA_0954.
Cys-Gly => Glycine + L-Cysteine. Cys-Gly + H2O <=> L-Cysteine + Glycine (R00899, EC 3.4.11.1). Catalysed by leucyl aminopeptidase: SCA_0547.
R-S-Cysteinylglycine => S-Substituted L-cysteine + Glycine. R-S-Cysteinylglycine + H2O <=> S-Substituted L-cysteine + Glycine (R04951, EC 3.4.11.1). Catalysed by leucyl aminopeptidase: SCA_0547.
NADP+ => NADPH. Isocitrate + NADP+ <=> 2-Oxoglutarate + CO2 + NADPH + H+ (R00267, EC 1.1.1.42). Catalysed by isocitrate dehydrogenase: icd (SCA_1300).
NADP+ => NADPH. 6-Phospho-D-gluconate + NADP+ <=> D-Ribulose 5-phosphate + CO2 + NADPH + H+ (R01528, EC 1.1.1.44). Catalysed by 6-phosphogluconate dehydrogenase: gnd (SCA_1132).
NADP+ => NADPH. beta-D-Glucose 6-phosphate + NADP+ <=> D-Glucono-1,5-lactone 6-phosphate + NADPH + H+ (R02736, EC 1.1.1.363, 1.1.1.49). Catalysed by glucose-6-phosphate 1-dehydrogenase: zwf (SCA_1130).
